# RNA degradation - Schistosoma haematobium (urinary blood fluke)
KEGG pathway shx03018
Organism: Schistosoma haematobium (urinary blood fluke) (Eukaryotes > Animals > other Protostomes > Flatworms)
Derived from the reference map by orthology, which does not show that the pathway is active here.
Class: Genetic Information Processing > Folding, sorting and degradation

## Interactions and regulation (reference wiring, genes placed by orthology)
  PABPC4_1 activates PAN3_1 by binding.
  PABPC4_1 activates CNOT7_1.

## Genes
  MS3_00003873: hypothetical protein [K12584; EC 3.6.1.59]
  EXOSC7 (MS3_00006233): Exosome complex component RRP42 [K12589]
  EXOSC4 (MS3_00003358): Exosome complex component RRP41 [K11600]
  EXOSC9_1 (MS3_00002559): Exosome complex component RRP45, variant 2 [K03678]
  EXOSC10 (MS3_00006116): Exosome component 10 [K12591; EC 3.1.13.-]
  C1D (MS3_00006351): DNA-binding protein c1d [K12592]
  DIS3L_1 (MS3_00003263): DIS3 mitotic control [K18681; EC 3.1.13.-]
  PAPD5_1 (MS3_00003317): Non-canonical poly(A) RNA polymerase papd5, variant 2 [K03514; EC 2.7.7.19]
  MS3_00004207: hypothetical protein [K12597]
  CNOT6L (MS3_00003467): CCR4-NOT transcription complex subunit 6-like [K12603; EC 3.1.13.4]
  CNOT7_1 (MS3_00007016): CCR4-NOT transcription complex subunit 7 [K12581]
  DHX36 (MS3_00009800): ATP-dependent DNA/RNA helicase dhx36 [K14442; EC 5.6.2.6]
  PABPC4_1 (MS3_00003997): Polyadenylate-binding protein 4, variant 2 [K13126]
  PAN3_1 (MS3_00007730): PAB-dependent poly(A)-specific ribonuclease subunit 3 [K12572]
  DCP1B (MS3_00007529): mRNA-decapping enzyme 1B [K12610; EC 3.-.-.-]
  DCP2 (MS3_00003123): mRNA-decapping enzyme subunit 2 [K12613; EC 3.6.1.62]
  DDX6_1 (MS3_00006414): putative ATP-dependent RNA helicase ddx6 [K12614; EC 5.6.2.7]
  XRN1_1 (MS3_00009573): 5'-3' exoribonuclease 1 [K12618; EC 3.1.13.-]
  LSM3 (MS3_00006528): U4/U6-U5 snRNP complex subunit lsm3 [K12622]
  LSM4_1 (MS3_00003732): RNA processing protein [K12623]
  MS3_00009179: hypothetical protein [K00850; EC 2.7.1.11]
  HSPA9_1 (MS3_00005263): Stress-70 protein, mitochondrial, variant 4 [K04043]
  HSPD1_1 (MS3_00008075): 60 kDa heat shock protein, mitochondrial [K04077; EC 5.6.1.7]
  CNOT3_1 (MS3_00007082): CCR4-NOT transcription complex, subunit 3
